Pathway: Toluene degradation - Massilia endophytica
KEGG pathway meny00623
Organism: Massilia endophytica (Prokaryotes > Bacteria > Betaproteobacteria > Massilia)
Genes are placed on KEGG's reference pathway by orthology. The organism may not use every step.
Class: Metabolism > Xenobiotics biodegradation and metabolism

[Reactions]
- 4-Cresol => 4-Hydroxybenzaldehyde. 4-Cresol + 4 Oxidized azurin + H2O <=> 4-Hydroxybenzaldehyde + 4 Reduced azurin + 4 H+ (R02675, EC 1.17.9.1). Catalysed by 4-cresol dehydrogenase (hydroxylating) flavoprotein subunit: LSQ66_08895.
- 3-Chloro-2-methyldienelactone => 3-Chloro-2-methylmaleylacetate. 3-Chloro-2-methyldienelactone + H2O <=> 3-Chloro-2-methylmaleylacetate (R09220, EC 3.1.1.45). Catalysed by carboxymethylenebutenolidase: LSQ66_01105, LSQ66_24545.
- 2-Chloro-5-methyl-cis-dienelactone => 2-Chloro-5-methylmaleylacetate. 2-Chloro-5-methyl-cis-dienelactone + H2O <=> 2-Chloro-5-methylmaleylacetate (R09222, EC 3.1.1.45). Catalysed by carboxymethylenebutenolidase: LSQ66_01105, LSQ66_24545.
- 2,4-Dimethylphenol => 4-Hydroxy-3-methylbenzaldehyde. 2,4-Dimethylphenol + 4 Oxidized azurin + H2O <=> 4-Hydroxy-3-methylbenzaldehyde + 4 Reduced azurin + 4 H+ (R11194, EC 1.17.9.1). Catalysed by 4-cresol dehydrogenase (hydroxylating) flavoprotein subunit: LSQ66_08895.
